A KEGG organism pathway
Organism: Nocardia seriolae (Prokaryotes > Bacteria > Actinomycetota > Nocardia)
Derived from the reference map by orthology, which does not show that the pathway is active here.

Reactions:
* Propanoyl-CoA <=> Propenoyl-CoA. Propanoyl-CoA + Oxygen <=> Propenoyl-CoA + Hydrogen peroxide (R12356, EC 1.3.3.6). Catalysed by acyl-CoA oxidase: NS506_05360.
* Propenoyl-CoA <=> 3-Hydroxypropionyl-CoA. 3-Hydroxypropionyl-CoA <=> Propenoyl-CoA + H2O (R03045, EC 4.2.1.17). Catalysed by enoyl-CoA hydratase: NS506_07230, NS506_01422, NS506_05844, NS506_06680; 3-hydroxyacyl-CoA dehydrogenase / enoyl-CoA hydratase / 3-hydroxybutyryl-CoA epimerase: fadJ (NS506_00919).
* 3-Oxopropanoate => Acetyl-CoA. 3-Oxopropanoate + CoA + NAD+ <=> Acetyl-CoA + CO2 + NADH + H+ (R00705, EC 1.2.1.18, 1.2.1.27). Catalysed by malonate-semialdehyde dehydrogenase (acetylating) / methylmalonate-semialdehyde dehydrogenase: NS506_07234, mmsA (NS506_06336).
* 3-Oxopropanoate => Acetyl-CoA. 3-Oxopropanoate + CoA + NADP+ <=> Acetyl-CoA + CO2 + NADPH + H+ (R00706, EC 1.2.1.18). Catalysed by malonate-semialdehyde dehydrogenase (acetylating) / methylmalonate-semialdehyde dehydrogenase: NS506_07234, mmsA.
* beta-Alanine <=> 3-Oxopropanoate. beta-Alanine + 2-Oxoglutarate <=> 3-Oxopropanoate + L-Glutamate (R00908, EC 2.6.1.19, 2.6.1.55). Catalysed by 4-aminobutyrate aminotransferase / (S)-3-amino-2-methylpropionate transaminase / 5-aminovalerate transaminase: gabT (NS506_02927); taurine---2-oxoglutarate transaminase: NS506_06337.
* beta-Alanine => Pantothenate. ATP + (R)-Pantoate + beta-Alanine <=> AMP + Diphosphate + Pantothenate (R02473, EC 6.3.2.1). Catalysed by pantoate--beta-alanine ligase: panC (NS506_00326).
* L-Aspartate => beta-Alanine. L-Aspartate <=> beta-Alanine + CO2 (R00489, EC 4.1.1.11, 4.1.1.15). Catalysed by aspartate 1-decarboxylase: panD (NS506_00325); glutamate decarboxylase: gadB (NS506_01353).
* 5,6-Dihydrouracil <=> 3-Ureidopropionate. 5,6-Dihydrouracil + H2O <=> 3-Ureidopropionate (R02269, EC 3.5.2.2). Catalysed by dihydropyrimidinase: dpyS (NS506_05121).
* 3-Ureidopropionate <=> beta-Alanine. 3-Ureidopropionate + H2O <=> beta-Alanine + CO2 + Ammonia (R00905, EC 3.5.1.6). Catalysed by beta-ureidopropionase: NS506_05122; beta-ureidopropionase / N-carbamoyl-L-amino-acid hydrolase: NS506_02787.
* 3-Aminopropanal => beta-Alanine. 3-Aminopropanal + NAD+ + H2O <=> beta-Alanine + NADH + H+ (R00904, EC 1.2.1.3). Catalysed by aldehyde dehydrogenase (NAD+): NS506_00422, NS506_01040.
* 4-Aminobutyraldehyde => 4-Aminobutanoate. 4-Aminobutyraldehyde + NAD+ + H2O <=> 4-Aminobutanoate + NADH + H+ (R02549, EC 1.2.1.3). Catalysed by aldehyde dehydrogenase (NAD+): NS506_00422, NS506_01040.

This pathway is beta-Alanine metabolism - Nocardia seriolae.
KEGG pathway nsr00410
Class: Metabolism > Metabolism of other amino acids
